Arginine biosynthesis - Moritella marina
KEGG pathway mmaa00220
Organism: Moritella marina (Prokaryotes > Bacteria > other Gammaproteobacteria > Moritella)
Genes are placed on KEGG's reference pathway by orthology. The organism may not use every step.
Class: Metabolism > Amino acid metabolism

Ornithine biosynthesis, glutamate => ornithine (module M00028, complete in this genome):
1. L-Glutamate => N-Acetyl-L-glutamate. Acetyl-CoA + L-Glutamate <=> CoA + N-Acetyl-L-glutamate (R00259, EC 2.3.1.1). Catalysed by argininosuccinate lyase / amino-acid N-acetyltransferase: argH (FR932_18545); amino-acid N-acetyltransferase: FR932_04485.
2. N-Acetyl-L-glutamate => N-Acetyl-L-glutamate 5-phosphate. ATP + N-Acetyl-L-glutamate <=> ADP + N-Acetyl-L-glutamate 5-phosphate (R02649, EC 2.7.2.8). Catalysed by acetylglutamate kinase: argB (FR932_18530).
3. N-Acetyl-L-glutamate 5-phosphate => N-Acetyl-L-glutamate 5-semialdehyde. N-Acetyl-L-glutamate 5-semialdehyde + Orthophosphate + NADP+ <=> N-Acetyl-L-glutamate 5-phosphate + NADPH + H+ (R03443, EC 1.2.1.38). Catalysed by N-acetyl-gamma-glutamyl-phosphate reductase: argC (FR932_03855), argC (FR932_18525).
4. N-Acetyl-L-glutamate 5-semialdehyde => N-Acetylornithine. N-Acetylornithine + 2-Oxoglutarate <=> N-Acetyl-L-glutamate 5-semialdehyde + L-Glutamate (R02283, EC 2.6.1.11). Catalysed by acetylornithine/N-succinyldiaminopimelate aminotransferase: FR932_16100.
5. N-Acetylornithine => L-Ornithine. N-Acetylornithine + H2O <=> Acetate + L-Ornithine (R00669, EC 3.5.1.16). Catalysed by acetylornithine deacetylase: argE (FR932_18520).

Arginine biosynthesis, ornithine => arginine (module M00844, complete in this genome):
1. Carbamoyl phosphate + L-Ornithine => L-Citrulline. Carbamoyl phosphate + L-Ornithine <=> Orthophosphate + L-Citrulline (R01398, EC 2.1.3.3). Catalysed by ornithine carbamoyltransferase: FR932_18535.
2. L-Citrulline + L-Aspartate => N-(L-Arginino)succinate. ATP + L-Citrulline + L-Aspartate <=> AMP + Diphosphate + N-(L-Arginino)succinate (R01954, EC 6.3.4.5). Catalysed by argininosuccinate synthase: FR932_18540.
3. N-(L-Arginino)succinate => L-Arginine + Fumarate. N-(L-Arginino)succinate <=> Fumarate + L-Arginine (R01086, EC 4.3.2.1). Catalysed by argininosuccinate lyase / amino-acid N-acetyltransferase: argH.

Ornithine-ammonia cycle (module M00978, partly present):
1. Ammonia => L-Glutamine. ATP + L-Glutamate + Ammonia <=> ADP + Orthophosphate + L-Glutamine (R00253, EC 6.3.1.2). Catalysed by glutamine synthetase: FR932_08525, FR932_17230.
2. L-Glutamine => Carbamoyl phosphate. 2 ATP + L-Glutamine + HCO3- + H2O <=> 2 ADP + Orthophosphate + L-Glutamate + Carbamoyl phosphate (R00575, EC 6.3.5.5). Catalysed by carbamoyl-phosphate synthase large subunit: carB (FR932_13790); carbamoyl-phosphate synthase small subunit: carA (FR932_13795).
3. Carbamoyl phosphate => L-Citrulline. Reaction R01398 (FR932_18535), as in step 1 of module M00844.
4. L-Citrulline => N-(L-Arginino)succinate. Reaction R01954 (FR932_18540), as in step 2 of module M00844.
5. N-(L-Arginino)succinate => L-Arginine. Reaction R01086 (argH), as in step 3 of module M00844.
6. L-Arginine => CO2 + Ammonia. Reaction R13308. No gene is listed for this step.

Further reactions:
N-Acetyl-L-citrulline => L-Citrulline. N-Acetyl-L-citrulline + H2O <=> Acetate + L-Citrulline (R09107, EC 3.5.1.16). Catalysed by acetylornithine deacetylase: argE.
L-Glutamate <=> Ammonia. L-Glutamate + NAD+ + H2O <=> 2-Oxoglutarate + Ammonia + NADH + H+ (R00243, EC 1.4.1.2). Catalysed by glutamate dehydrogenase: FR932_06805.
L-Glutamine => Ammonia. L-Glutamine + H2O <=> L-Glutamate + Ammonia (R00256, EC 3.5.1.2, 6.3.5.5). Catalysed by glutaminase: glsB (FR932_19630); carbamoyl-phosphate synthase large subunit: carB; carbamoyl-phosphate synthase small subunit: carA.
Urea => Ammonia + HCO3-. Urea + 2 H2O <=> HCO3- + 2 Ammonia (R13420, EC 3.5.1.5). Catalysed by urease subunit alpha: ureC (FR932_14850); urease subunit beta: FR932_14855; urease subunit gamma: FR932_14860.
2-Oxoglutarate => L-Glutamate. L-Alanine + 2-Oxoglutarate <=> Pyruvate + L-Glutamate (R00258, EC 2.6.1.2). Catalysed by alanine-synthesizing transaminase: FR932_01620.

Compounds on the reference map, across all species:
CO2; Ammonia; L-Glutamate; 2-Oxoglutarate; L-Aspartate; L-Arginine; L-Glutamine; L-Ornithine; Urea; Fumarate; Carbamoyl phosphate; L-Citrulline; N-Acetylornithine; N-Acetyl-L-glutamate; Urea-1-carboxylate; N-Acetyl-L-glutamate 5-semialdehyde; N-(L-Arginino)succinate; N-Acetyl-L-glutamate 5-phosphate; N-Acetyl-L-citrulline; LysW-L-glutamate; LysW-L-glutamyl 5-phosphate; LysW-L-glutamate 5-semialdehyde; LysW-L-ornithine

Modules complete in this genome:
Ornithine biosynthesis, glutamate => ornithine (M00028)
Arginine biosynthesis, ornithine => arginine (M00844)

Related pathways:
Citrate cycle (TCA cycle); Pyrimidine metabolism; Alanine, aspartate and glutamate metabolism; Arginine and proline metabolism; D-Amino acid metabolism; Nitrogen metabolism
